# Valine, leucine and isoleucine biosynthesis - Micavibrio aeruginosavorus ARL-13
KEGG pathway mai00290
Organism: Micavibrio aeruginosavorus ARL-13 (Prokaryotes > Bacteria > Bdellovibrionota > Micavibrio)
Projected from a reference pathway through KEGG orthologs, so not all of it need apply to this organism.
Class: Metabolism > Amino acid metabolism

## Leucine biosynthesis, 2-oxoisovalerate => 2-oxoisocaproate (module M00432, complete in this genome)
1. 3-Methyl-2-oxobutanoic acid + Acetyl-CoA => alpha-Isopropylmalate. alpha-Isopropylmalate + CoA <=> Acetyl-CoA + 3-Methyl-2-oxobutanoic acid + H2O (R01213, EC 2.3.3.13). Catalysed by 2-isopropylmalate synthase: MICA_2329.
2. alpha-Isopropylmalate <=> (2R,3S)-3-Isopropylmalate. alpha-Isopropylmalate <=> 2-Isopropylmaleate + H2O (R03968, EC 4.2.1.33). Catalysed by 3-isopropylmalate/(R)-2-methylmalate dehydratase large subunit: leuC (MICA_1525); 3-isopropylmalate/(R)-2-methylmalate dehydratase small subunit: leuD (MICA_1528). Then: (2R,3S)-3-Isopropylmalate <=> 2-Isopropylmaleate + H2O (R04001, EC 4.2.1.33). Catalysed by 3-isopropylmalate/(R)-2-methylmalate dehydratase large subunit: leuC; 3-isopropylmalate/(R)-2-methylmalate dehydratase small subunit: leuD.
3. (2R,3S)-3-Isopropylmalate => 4-Methyl-2-oxopentanoate. (2R,3S)-3-Isopropylmalate + NAD+ <=> (2S)-2-Isopropyl-3-oxosuccinate + NADH + H+ (R04426, EC 1.1.1.85). Catalysed by 3-isopropylmalate dehydrogenase: leuB (MICA_1529). Then: 4-Methyl-2-oxopentanoate + CO2 <=> (2S)-2-Isopropyl-3-oxosuccinate (R01652). Non-enzymatic.

## Isoleucine biosynthesis, pyruvate => 2-oxobutanoate (module M00535, partly present)
1. Pyruvate => (R)-2-Methylmalate. Reaction R07399. No gene is listed for this step.
2. (R)-2-Methylmalate => 2-Methylmaleate. (R)-2-Methylmalate <=> 2-Methylmaleate + H2O (R03896, EC 4.2.1.35). Catalysed by 3-isopropylmalate/(R)-2-methylmalate dehydratase large subunit: leuC; 3-isopropylmalate/(R)-2-methylmalate dehydratase small subunit: leuD.
3. 2-Methylmaleate => D-erythro-3-Methylmalate. 2-Methylmaleate + H2O <=> D-erythro-3-Methylmalate (R03898, EC 4.2.1.35). Catalysed by 3-isopropylmalate/(R)-2-methylmalate dehydratase large subunit: leuC; 3-isopropylmalate/(R)-2-methylmalate dehydratase small subunit: leuD.
4. D-erythro-3-Methylmalate => 2-Oxobutanoate. 2-Oxobutanoate + CO2 + NADH + H+ <=> D-erythro-3-Methylmalate + NAD+ (R00994, EC 1.1.1.85). Catalysed by 3-isopropylmalate dehydrogenase: leuB.

## Further reactions
  Pyruvate => (S)-2-Acetolactate. (S)-2-Acetolactate + CO2 <=> 2 Pyruvate (R00226, EC 2.2.1.6). Catalysed by acetolactate synthase I/II/III large subunit: MICA_791.
  3-Methyl-2-oxobutanoic acid => L-Valine. L-Valine + 2-Oxoglutarate <=> 3-Methyl-2-oxobutanoic acid + L-Glutamate (R01214, EC 2.6.1.42). Catalysed by branched-chain amino acid aminotransferase: ilvE (MICA_943).
  2-Oxobutanoate => (S)-2-Aceto-2-hydroxybutanoate. Pyruvate + 2-Oxobutanoate <=> (S)-2-Aceto-2-hydroxybutanoate + CO2 (R08648, EC 2.2.1.6). Catalysed by acetolactate synthase I/II/III large subunit: MICA_791.
  (S)-3-Methyl-2-oxopentanoic acid => L-Isoleucine. L-Isoleucine + 2-Oxoglutarate <=> (S)-3-Methyl-2-oxopentanoic acid + L-Glutamate (R02199, EC 2.6.1.42). Catalysed by branched-chain amino acid aminotransferase: ilvE.
  3-Methyl-2-oxobutanoic acid => L-Valine. L-Valine + H2O + NAD+ <=> 3-Methyl-2-oxobutanoic acid + Ammonia + NADH + H+ (R01434, EC 1.4.1.9). Catalysed by leucine dehydrogenase: MICA_1789, MICA_607.
  (S)-3-Methyl-2-oxopentanoic acid => L-Isoleucine. L-Isoleucine + NAD+ + H2O <=> (S)-3-Methyl-2-oxopentanoic acid + Ammonia + NADH + H+ (R02196, EC 1.4.1.9). Catalysed by leucine dehydrogenase: MICA_1789, MICA_607.
  L-Leucine <=> 4-Methyl-2-oxopentanoate. L-Leucine + H2O + NAD+ <=> 4-Methyl-2-oxopentanoate + Ammonia + NADH + H+ (R01088, EC 1.4.1.9). Catalysed by leucine dehydrogenase: MICA_1789, MICA_607.
  L-Leucine <=> 4-Methyl-2-oxopentanoate. L-Leucine + 2-Oxoglutarate <=> 4-Methyl-2-oxopentanoate + L-Glutamate (R01090, EC 2.6.1.42). Catalysed by branched-chain amino acid aminotransferase: ilvE.

## Modules complete in this genome
  Leucine biosynthesis, 2-oxoisovalerate => 2-oxoisocaproate (M00432)
